Creatine biosynthesis in Suricata suricatta

Class: Amine and polyamine biosynthesis. Proteins placed by automatic annotation (unreviewed entries).

Sub-pathway: creatine from L-arginine and glycine
Step 1 of 2: glycine amidinotransferase (EC 2.1.4.1). Genes: GATM (A0A673UC68)
  L-arginine + glycine = guanidinoacetate + L-ornithine [RHEA:13201]
  4-aminobutanoate + L-arginine = 4-guanidinobutanoate + L-ornithine [RHEA:75939]
  beta-alanine + L-arginine = 3-guanidinopropanoate + L-ornithine [RHEA:75943]
  taurine + L-arginine = taurocyamine + L-ornithine [RHEA:75947]
Step 2 of 2: guanidinoacetate N-methyltransferase (EC 2.1.1.2). Genes: GAMT (A0A673UMG2)
  guanidinoacetate + S-adenosyl-L-methionine = creatine + S-adenosyl-L-homocysteine + H(+) [RHEA:10656]
